# Cell cycle organisation > organelle division > plastid division > FtsZ prokaryotic-tubulin filaments

Organism: Calamus simplicifolius
Source: MapMan bin assignment (PLAZA 5.0)

Cell cycle organisation > organelle division > plastid division > FtsZ prokaryotic-tubulin filaments > component FtsZ1 (2):
CALSI_Maker00040132, CALSI_Maker00030411

Cell cycle organisation > organelle division > plastid division > FtsZ prokaryotic-tubulin filaments > component FtsZ2 (3):
CALSI_Maker00013012, CALSI_Maker00022441, CALSI_Maker00027586

Identifier: 13.6.1.1
Parent bin: Cell cycle organisation > organelle division > plastid division
Child terms with annotated genes: Cell cycle organisation > organelle division > plastid division > FtsZ prokaryotic-tubulin filaments > component FtsZ1 (2); Cell cycle organisation > organelle division > plastid division > FtsZ prokaryotic-tubulin filaments > component FtsZ2 (3)
